XMP biosynthesis via salvage pathway in Enterococcus ureilyticus

Class: Purine metabolism. Proteins placed by automatic annotation (unreviewed entries).

Sub-pathway: XMP from xanthine
Step 1 of 1: xanthine phosphoribosyltransferase (EC 2.4.2.22). Genes: xpt (BCR24_06130, A0A1E5HA81)
  XMP + diphosphate = xanthine + 5-phospho-alpha-D-ribose 1-diphosphate [RHEA:10800]
